Glycolate biosynthesis in Pseudotabrizicola alkalilacus

Class: Organic acid metabolism. Proteins placed by automatic annotation (unreviewed entries).

Sub-pathway: glycolate from 2-phosphoglycolate
Step 1 of 1: phosphoglycolate phosphatase (EC 3.1.3.18). Genes: gph (D1012_19380, A0A411YXX1), gph (D1012_09040, A0A411Z2S3)
  2-phosphoglycolate + H2O = glycolate + phosphate [RHEA:14369]
